MapMan bin: RNA processing > pre-mRNA splicing > spliceosome assembly and disassembly > RNA helicase activities > RNA helicase (Prp2)
Species: Brassica napus
Database: MapMan bin assignment (PLAZA 5.0)
Identifier: 16.2.7.1.5
Parent bin: RNA processing > pre-mRNA splicing > spliceosome assembly and disassembly > RNA helicase activities

Genes assigned to this bin (4):
- C01p25960
- C05p38490
- A05p24800
- A01p20620
